A KEGG organism pathway
Organism: Duncaniella sp. B8 (Prokaryotes > Bacteria > Bacteroidota > Duncaniella)
Projected from a reference pathway through KEGG orthologs, so not all of it need apply to this organism.

[Genes]
FDZ78_09740: phosphopyruvate hydratase [K01689; EC 4.2.1.11]
pnp (FDZ78_09815): polyribonucleotide nucleotidyltransferase [K00962; EC 2.7.7.8]
FDZ78_10765: DEAD/DEAH box helicase [K11927; EC 5.6.2.7]
rnr (FDZ78_13930): ribonuclease R [K12573; EC 3.1.13.1]
FDZ78_05200: DEAD/DEAH box helicase [K05592; EC 5.6.2.7]
FDZ78_07610: RecQ family ATP-dependent DNA helicase [K03654; EC 5.6.2.4]
recQ (FDZ78_13380): DNA helicase RecQ [K03654; EC 5.6.2.4]
FDZ78_11280: transcription termination factor Rho [K03628]
rny (FDZ78_05910): ribonuclease Y [K18682; EC 3.1.-.-]
pfkA (FDZ78_04350): 6-phosphofructokinase [K00850; EC 2.7.1.11]
groL (FDZ78_10365): chaperonin GroEL [K04077; EC 5.6.1.7]
FDZ78_08930: HD domain-containing protein [K00970; EC 2.7.7.19]

This pathway is RNA degradation - Duncaniella sp. B8.
KEGG pathway dun03018
Class: Genetic Information Processing > Folding, sorting and degradation
